# Steroid degradation - Porphyrobacter sp. LM 6
KEGG pathway porl00984
Organism: Porphyrobacter sp. LM 6 (Prokaryotes > Bacteria > Alphaproteobacteria > Porphyrobacter)
Genes are placed on KEGG's reference pathway by orthology. The organism may not use every step.
Class: Metabolism > Xenobiotics biodegradation and metabolism

Reactions
- 3-[(3aS,4S,5R,7aS)-5-Hydroxy-7a-methyl-1-oxooctahydro-1H-inden-4-yl]-3-oxopropanoyl-CoA => Acetyl-CoA + (3aS,4S,5R,7aS)-5-Hydroxy-7a-methyl-1-oxooctahydro-1H-indene-4-carboxyl-CoA. 3-[(3aS,4S,5R,7aS)-5-Hydroxy-7a-methyl-1-oxooctahydro-1H-inden-4-yl]-3-oxopropanoyl-CoA + CoA <=> (3aS,4S,5R,7aS)-5-Hydroxy-7a-methyl-1-oxooctahydro-1H-indene-4-carboxyl-CoA + Acetyl-CoA (R13479, EC 2.3.1.16). Catalysed by acetyl-CoA acyltransferase: BG023_111225, BG023_11576.
- 9-Carboxy-6-methyl-3,7-dioxononanoyl-CoA => Acetyl-CoA + 7-Carboxy-4-methyl-5-oxoheptanoyl-CoA. 9-Carboxy-6-methyl-3,7-dioxononanoyl-CoA + CoA <=> 7-Carboxy-4-methyl-5-oxoheptanoyl-CoA + Acetyl-CoA (R13483, EC 2.3.1.16). Catalysed by acetyl-CoA acyltransferase: BG023_111225, BG023_11576.
- Delta4-Dafachronic acid => (25S)-3-Oxocholest-4-en-26-oyl-CoA. ATP + Delta4-Dafachronic acid + CoA <=> AMP + Diphosphate + (25S)-3-Oxocholest-4-en-26-oyl-CoA (R10770, EC 6.2.1.42). Catalysed by 3-oxocholest-4-en-26-oate---CoA ligase: BG023_11310.
- (25R)-3-Oxocholest-4-en-26-oate => (25R)-3-Oxocholest-4-en-26-oyl-CoA. (25R)-3-Oxocholest-4-en-26-oate + ATP + CoA <=> (25R)-3-Oxocholest-4-en-26-oyl-CoA + AMP + Diphosphate (R13461, EC 6.2.1.42). Catalysed by 3-oxocholest-4-en-26-oate---CoA ligase: BG023_11310.
- (25R)-3-Oxocholest-4-en-26-oyl-CoA <=> (25S)-3-Oxocholest-4-en-26-oyl-CoA (R13462, EC 5.1.99.4). Catalysed by alpha-methylacyl-CoA racemase: BG023_1148.
- Testosterone => Androstenedione. Testosterone + NAD+ <=> Androstenedione + NADH + H+ (R01836, EC 1.1.1.51). Catalysed by 3(or 17)beta-hydroxysteroid dehydrogenase: BG023_11268.
- Testosterone => Androstenedione. Testosterone + NADP+ <=> Androstenedione + NADPH + H+ (R01838, EC 1.1.1.51). Catalysed by 3(or 17)beta-hydroxysteroid dehydrogenase: BG023_11268.
- Epiandrosterone => 5alpha-Androstane-3,17-dione. Epiandrosterone + NAD+ <=> 5alpha-Androstane-3,17-dione + NADH + H+ (R09956, EC 1.1.1.51). Catalysed by 3(or 17)beta-hydroxysteroid dehydrogenase: BG023_11268.
- Dehydroepiandrosterone => 5-Androstene-3,17-dione. Dehydroepiandrosterone + NAD+ <=> 5-Androstene-3,17-dione + NADH + H+ (R09957, EC 1.1.1.51). Catalysed by 3(or 17)beta-hydroxysteroid dehydrogenase: BG023_11268.
- 3,24-Dioxocholest-4-en-26-oyl-CoA => Propanoyl-CoA + 3-Oxochol-4-en-24-oyl-CoA. 3,24-Dioxocholest-4-en-26-oyl-CoA + CoA <=> 3-Oxochol-4-en-24-oyl-CoA + Propanoyl-CoA (R13467, EC 2.3.1.16). Catalysed by acetyl-CoA acyltransferase: BG023_111225, BG023_11576.
- 3,22-Dioxochol-4-en-24-oyl-CoA => Acetyl-CoA + 3-Oxopregnene-20-carboxyl-CoA. 3,22-Dioxochol-4-en-24-oyl-CoA + CoA <=> 3-Oxopregnene-20-carboxyl-CoA + Acetyl-CoA (R13471, EC 2.3.1.16). Catalysed by acetyl-CoA acyltransferase: BG023_111225, BG023_11576.

Compounds on the reference map, across all species
Pyruvate; Acetyl-CoA; Succinyl-CoA; Propanoyl-CoA; Cholesterol; Androstenedione; Propanal; Testosterone; Cholest-4-en-3-one; 5alpha-Androstane-3,17-dione; Dehydroepiandrosterone; 3,4-Dihydroxy-9,10-secoandrosta-1,3,5(10)-triene-9,17-dione; 3-Hydroxy-5,9,17-trioxo-4,5:9,10-disecoandrosta-1(10),2-dien-4-oate; 4-Hydroxy-2-oxohexanoic acid; Epiandrosterone; 2-Hydroxy-cis-hex-2,4-dienoate; 9alpha-Hydroxyandrosta-1,4-diene-3,17-dione; 3-Hydroxy-9,10-secoandrosta-1,3,5(10)-triene-9,17-dione; Androsta-1,4-diene-3,17-dione; 3-[(3aS,4S,7aS)-7a-Methyl-1,5-dioxo-octahydro-1H-inden-4-yl]propanoate; 5-Androstene-3,17-dione; 3-[(3aS,4S,7aS)-7a-Methyl-1,5-dioxo-octahydro-1H-inden-4-yl]propanoyl-CoA; (25R)-3-Oxocholest-4-en-26-oate; (25S)-3-Oxocholest-4-en-26-oyl-CoA; Delta4-Dafachronic acid; 3-Oxochol-4-en-24-oyl-CoA; 3-[(3aS,4S,5R,7aS)-5-Hydroxy-7a-methyl-1-oxooctahydro-1H-inden-4-yl]propanoyl-CoA; (2E)-3-[(3aS,4S,5R,7aS)-5-Hydroxy-7a-methyl-1-oxooctahydro-1H-inden-4-yl]prop-2-enoyl-CoA; 3-[(3aS,4S,5R,7aS)-5-Hydroxy-7a-methyl-1-oxooctahydro-1H-inden-4-yl]-3-hydroxypropanoyl-CoA; 3-[(3aS,4S,5R,7aS)-5-Hydroxy-7a-methyl-1-oxooctahydro-1H-inden-4-yl]-3-oxopropanoyl-CoA; (3aS,4S,5R,7aS)-5-Hydroxy-7a-methyl-1-oxooctahydro-1H-indene-4-carboxyl-CoA; (7aS)-7a-Methyl-1,5-dioxo-2,3,5,6,7,7a-hexahydro-1H-indene-4-carboxyl-CoA; 3-Oxocholest-4,24-dien-26-oyl-CoA; (25R)-3-Oxocholest-4-en-26-oyl-CoA; 24-Hydroxy-3-oxocholest-4-en-26-oyl-CoA; 3,24-Dioxocholest-4-en-26-oyl-CoA; 3-Oxochol-4,22-dien-24-oyl-CoA; (22S)-Hydroxy-3-oxochol-4-en-24-oyl-CoA; 3,22-Dioxochol-4-en-24-oyl-CoA; 3-Oxopregnene-20-carboxyl-CoA; 3-Oxo-4,17-pregnadiene-20-carboxyl-CoA; 17-Hydroxy-3-oxo-4-pregnene-20-carboxyl-CoA; (3R)-2-(2-carboxyethyl)-3-methyl-6-oxocyclohex-1-ene-1-carboxyl-CoA; 9-Carboxy-6-methyl-3,7-dioxononanoyl-CoA; 7-Carboxy-4-methyl-5-oxoheptanoyl-CoA; (2E)-7-Carboxy-4-methyl-5-oxohept-2-enoyl-CoA; 7-Carboxy-3-hydroxy-4-methyl-5-oxoheptanoyl-CoA; 7-Carboxy-4-methyl-3,5-dioxoheptanoyl-CoA; 5-Carboxy-2-methyl-3-oxopentanoyl-CoA

Related pathways
- Glycolysis / Gluconeogenesis; Citrate cycle (TCA cycle); Propanoate metabolism
